# Porphyrin metabolism - Actinoalloteichus hymeniacidonis
KEGG pathway ahm00860
Organism: Actinoalloteichus hymeniacidonis (Prokaryotes > Bacteria > Actinomycetota > Actinoalloteichus)
The steps and any description are KEGG's general ones. This genome's genes are matched to them by orthology.
Class: Metabolism > Metabolism of cofactors and vitamins

## Cobalamin biosynthesis, cobyrinate a,c-diamide => cobalamin (module M00122, complete in this genome)
(1) Cob(II)yrinate a,c diamide => Adenosyl cobyrinate a,c diamide. 2 ATP + 2 Cob(II)yrinate a,c diamide + [Reduced NADPH---hemoprotein reductase] <=> 2 Triphosphate + 2 Adenosyl cobyrinate a,c diamide + [Oxidized NADPH---hemoprotein reductase] (R12184, EC 2.5.1.17). Catalysed by cob(I)alamin adenosyltransferase: TL08_07370.
(2) Adenosyl cobyrinate a,c diamide => Adenosyl cobyrinate hexaamide. Adenosyl cobyrinate a,c diamide + 4 L-Glutamine + 4 ATP + 4 H2O <=> Adenosyl cobyrinate hexaamide + 4 L-Glutamate + 4 Orthophosphate + 4 ADP (R05225, EC 6.3.5.10). Catalysed by adenosylcobyric acid synthase: TL08_08975.
(3) Adenosyl cobyrinate hexaamide => Adenosyl cobinamide. ATP + Adenosyl cobyrinate hexaamide + (R)-1-Aminopropan-2-ol <=> ADP + Orthophosphate + Adenosyl cobinamide (R07302, EC 6.3.1.10). Catalysed by adenosylcobinamide-phosphate synthase: TL08_22110.
(4) Adenosyl cobinamide => Adenosyl cobinamide phosphate. Adenosyl cobinamide + ATP <=> Adenosyl cobinamide phosphate + ADP (R05221, EC 2.7.1.156). Catalysed by adenosylcobinamide kinase / adenosylcobinamide-phosphate guanylyltransferase: TL08_21825. Alternatively: Adenosyl cobinamide + GTP <=> Adenosyl cobinamide phosphate + GDP (R06558, EC 2.7.1.156). Catalysed by adenosylcobinamide kinase / adenosylcobinamide-phosphate guanylyltransferase: TL08_21825.
  Alternative to steps 3-4: Adenosyl cobyrinate hexaamide => Adenosyl cobinamide phosphate. Adenosyl cobyrinate hexaamide + D-1-Aminopropan-2-ol O-phosphate + ATP <=> Adenosyl cobinamide phosphate + ADP + Orthophosphate (R06529, EC 6.3.1.10). Catalysed by adenosylcobinamide-phosphate synthase: TL08_22110.
(5) Adenosyl cobinamide phosphate => Adenosine-GDP-cobinamide. Adenosyl cobinamide phosphate + GTP <=> Adenosine-GDP-cobinamide + Diphosphate (R05222, EC 2.7.7.62). Catalysed by adenosylcobinamide kinase / adenosylcobinamide-phosphate guanylyltransferase: TL08_21825.
(6) New starting compound: Dimethylbenzimidazole => N1-(5-Phospho-alpha-D-ribosyl)-5,6-dimethylbenzimidazole. Nicotinate D-ribonucleotide + Dimethylbenzimidazole <=> Nicotinate + N1-(5-Phospho-alpha-D-ribosyl)-5,6-dimethylbenzimidazole + H+ (R04148, EC 2.4.2.21). Catalysed by nicotinate-nucleotide--dimethylbenzimidazole phosphoribosyltransferase: TL08_21830.
(7) N1-(5-Phospho-alpha-D-ribosyl)-5,6-dimethylbenzimidazole => alpha-Ribazole. N1-(5-Phospho-alpha-D-ribosyl)-5,6-dimethylbenzimidazole + H2O <=> alpha-Ribazole + Orthophosphate (R04594, EC 3.1.3.73). Catalysed by ribonuclease H / adenosylcobalamin/alpha-ribazole phosphatase: TL08_22080.
(8) Adenosine-GDP-cobinamide + alpha-Ribazole => Cobamide coenzyme. Cobamide coenzyme + GMP <=> Adenosine-GDP-cobinamide + alpha-Ribazole (R05223, EC 2.7.8.26). Catalysed by adenosylcobinamide-GDP ribazoletransferase: TL08_21835.

## Heme biosynthesis, bacteria, glutamyl-tRNA => coproporphyrin III => heme (module M00926, complete in this genome)
(1) L-Glutamyl-tRNA(Glu) => (S)-4-Amino-5-oxopentanoate. L-Glutamyl-tRNA(Glu) + NADPH + H+ <=> (S)-4-Amino-5-oxopentanoate + tRNA(Glu) + NADP+ (R04109, EC 1.2.1.70). Catalysed by glutamyl-tRNA reductase: TL08_02380.
(2) (S)-4-Amino-5-oxopentanoate => 5-Aminolevulinate. 5-Aminolevulinate <=> (S)-4-Amino-5-oxopentanoate (R02272, EC 5.4.3.8). Catalysed by glutamate-1-semialdehyde 2,1-aminomutase: TL08_02425, TL08_05860, TL08_25610.
(3) 5-Aminolevulinate => Porphobilinogen. 2 5-Aminolevulinate <=> Porphobilinogen + 2 H2O (R00036, EC 4.2.1.24). Catalysed by porphobilinogen synthase: TL08_02395.
(4) Porphobilinogen => Hydroxymethylbilane. 4 Porphobilinogen + H2O <=> Hydroxymethylbilane + 4 Ammonia (R00084, EC 2.5.1.61). Catalysed by hydroxymethylbilane synthase: TL08_02385.
(5) Hydroxymethylbilane => Uroporphyrinogen III. Hydroxymethylbilane <=> Uroporphyrinogen III + H2O (R03165, EC 4.2.1.75). Catalysed by uroporphyrinogen-III synthase: TL08_04810, TL08_09255; uroporphyrinogen III methyltransferase / synthase: TL08_02390.
(6) Uroporphyrinogen III => Coproporphyrinogen III. Uroporphyrinogen III <=> Coproporphyrinogen III + 4 CO2 (R03197, EC 4.1.1.37). Catalysed by uroporphyrinogen decarboxylase: TL08_20580.
(7) Coproporphyrinogen III => Coproporphyrin III. Coproporphyrinogen III + 3 Oxygen <=> Coproporphyrin III + 3 Hydrogen peroxide (R04178, EC 1.3.3.15). Catalysed by protoporphyrinogen/coproporphyrinogen III oxidase: TL08_20575.
(8) Coproporphyrin III => Fe-coproporphyrin III. Fe-coproporphyrin III + 2 H+ <=> Coproporphyrin III + Fe2+ (R11329, EC 4.99.1.9). Catalysed by protoporphyrin/coproporphyrin ferrochelatase: TL08_10900.
(9) Fe-coproporphyrin III => Heme. Fe-coproporphyrin III + 2 Hydrogen peroxide <=> Heme + 2 CO2 + 4 H2O (R11522, EC 1.3.98.5). Catalysed by hydrogen peroxide-dependent heme synthase: TL08_20570.

## Siroheme biosynthesis, glutamyl-tRNA => siroheme (module M00846, complete in this genome)
(1) L-Glutamyl-tRNA(Glu) => (S)-4-Amino-5-oxopentanoate. Reaction R04109 (TL08_02380), as in step 1 of module M00926.
(2) (S)-4-Amino-5-oxopentanoate => 5-Aminolevulinate. Reaction R02272 (TL08_02425, TL08_05860, TL08_25610), as in step 2 of module M00926.
(3) 5-Aminolevulinate => Porphobilinogen. Reaction R00036 (TL08_02395), as in step 3 of module M00926.
(4) Porphobilinogen => Hydroxymethylbilane. Reaction R00084 (TL08_02385), as in step 4 of module M00926.
(5) Hydroxymethylbilane => Uroporphyrinogen III. Reaction R03165 (TL08_04810, TL08_09255, TL08_02390), as in step 5 of module M00926.
(6) Uroporphyrinogen III => Precorrin 2. 2 S-Adenosyl-L-methionine + Uroporphyrinogen III <=> 2 S-Adenosyl-L-homocysteine + Precorrin 2 (R03194, EC 2.1.1.107). Catalysed by uroporphyrin-III C-methyltransferase / precorrin-2 dehydrogenase / sirohydrochlorin ferrochelatase: TL08_09100; uroporphyrinogen III methyltransferase / synthase: TL08_02390.
(7) Precorrin 2 => Sirohydrochlorin. Precorrin 2 + NAD+ <=> Sirohydrochlorin + NADH + H+ (R03947, EC 1.3.1.76). Catalysed by uroporphyrin-III C-methyltransferase / precorrin-2 dehydrogenase / sirohydrochlorin ferrochelatase: TL08_09100.
(8) Sirohydrochlorin => Siroheme. Siroheme + 2 H+ <=> Fe2+ + Sirohydrochlorin (R02864, EC 4.99.1.4). Catalysed by uroporphyrin-III C-methyltransferase / precorrin-2 dehydrogenase / sirohydrochlorin ferrochelatase: TL08_09100.

## Heme biosynthesis, plants and bacteria, glutamate => heme (module M00121, partly present)
(1) L-Glutamate => L-Glutamyl-tRNA(Glu). tRNA(Glu) + L-Glutamate + ATP <=> L-Glutamyl-tRNA(Glu) + Diphosphate + AMP (R05578, EC 6.1.1.17). Catalysed by glutamyl-tRNA synthetase: TL08_22675.
(2) L-Glutamyl-tRNA(Glu) => (S)-4-Amino-5-oxopentanoate. Reaction R04109 (TL08_02380), as in step 1 of module M00926.
(3) (S)-4-Amino-5-oxopentanoate => 5-Aminolevulinate. Reaction R02272 (TL08_02425, TL08_05860, TL08_25610), as in step 2 of module M00926.
(4) 5-Aminolevulinate => Porphobilinogen. Reaction R00036 (TL08_02395), as in step 3 of module M00926.
(5) Porphobilinogen => Hydroxymethylbilane. Reaction R00084 (TL08_02385), as in step 4 of module M00926.
(6) Hydroxymethylbilane => Uroporphyrinogen III. Reaction R03165 (TL08_04810, TL08_09255, TL08_02390), as in step 5 of module M00926.
(7) Uroporphyrinogen III => Coproporphyrinogen III. Reaction R03197 (TL08_20580), as in step 6 of module M00926.
(8) Coproporphyrinogen III => Protoporphyrinogen IX. Reaction R03220 or R06895. No gene is listed for this step.
(9) Protoporphyrinogen IX => Protoporphyrin. Protoporphyrinogen IX + 3 Oxygen <=> Protoporphyrin + 3 Hydrogen peroxide (R03222, EC 1.3.3.4). Catalysed by protoporphyrinogen/coproporphyrinogen III oxidase: TL08_20575.
(10) Protoporphyrin => Heme. Protoporphyrin + Fe2+ <=> Heme + 2 H+ (R00310, EC 4.98.1.1). Catalysed by protoporphyrin/coproporphyrin ferrochelatase: TL08_10900.

## Further reactions
  Cobalt-precorrin 4 => Cobalt-precorrin 5A. Cobalt-precorrin 4 + S-Adenosyl-L-methionine <=> Cobalt-precorrin 5A + S-Adenosyl-L-homocysteine (R05810, EC 2.1.1.271). Catalysed by precorrin-4/cobalt-precorrin-4 C11-methyltransferase: TL08_09095.
  Precorrin 4 => Precorrin 5. S-Adenosyl-L-methionine + Precorrin 4 <=> S-Adenosyl-L-homocysteine + Precorrin 5 (R05181, EC 2.1.1.133). Catalysed by precorrin-4/cobalt-precorrin-4 C11-methyltransferase: TL08_09095.
  Cob(I)yrinate a,c diamide => Adenosyl cobyrinate a,c diamide. Cob(I)yrinate a,c diamide + ATP <=> Adenosyl cobyrinate a,c diamide + Triphosphate (R05220, EC 2.5.1.17). Catalysed by cob(I)alamin adenosyltransferase: TL08_07370.
  Uroporphyrinogen I => Coproporphyrinogen I. Uroporphyrinogen I <=> Coproporphyrinogen I + 4 CO2 (R04972, EC 4.1.1.37). Catalysed by uroporphyrinogen decarboxylase: TL08_20580.
  Protoporphyrin => Magnesium protoporphyrin. ATP + Protoporphyrin + Magnesium cation + H2O <=> ADP + Orthophosphate + Magnesium protoporphyrin + 2 H+ (R03877, EC 6.6.1.1). Catalysed by magnesium chelatase subunit I: TL08_13165.
  Fe2+ => Fe3+. Oxygen + 4 Fe2+ + 4 H+ <=> 4 Fe3+ + 2 H2O (R00078, EC 1.16.3.1). Catalysed by bacterioferritin B: TL08_00500.
  Heme => Heme O. Heme + H2O + trans,trans-Farnesyl diphosphate <=> Heme O + Diphosphate (R07411, EC 2.5.1.141). Catalysed by heme o synthase: TL08_11705.
  Heme O => Heme A. Heme O + H2O + 2 Acceptor <=> Heme A + 2 Reduced acceptor (R07412, EC 1.17.99.9). Catalysed by heme a synthase: TL08_11780.
  Heme => Biliverdin + Fe2+. Heme + 6 Reduced ferredoxin + 3 Oxygen + 6 H+ <=> Biliverdin + Fe2+ + CO + 6 Oxidized ferredoxin + 3 H2O (R11579, EC 1.14.15.20). Catalysed by heme oxygenase (biliverdin-producing, ferredoxin): TL08_26555.
  Adenosyl cobinamide => Adenosyl cobyrinate hexaamide. Adenosyl cobyrinate hexaamide + (R)-1-Aminopropan-2-ol <=> Adenosyl cobinamide + H2O (R05226, EC 3.5.1.90). Catalysed by adenosylcobinamide hydrolase: TL08_23590.
  Cob(I)alamin => Cobamide coenzyme. ATP + Cob(I)alamin <=> Triphosphate + Cobamide coenzyme (R01492, EC 2.5.1.17). Catalysed by cob(I)alamin adenosyltransferase: TL08_07370.
  Cobinamide => Adenosyl cobinamide. ATP + Cobinamide <=> Triphosphate + Adenosyl cobinamide (R07268, EC 2.5.1.17). Catalysed by cob(I)alamin adenosyltransferase: TL08_07370.

## Modules complete in this genome
  Cobalamin biosynthesis, cobyrinate a,c-diamide => cobalamin (M00122)
  Siroheme biosynthesis, glutamyl-tRNA => siroheme (M00846)
  Heme biosynthesis, bacteria, glutamyl-tRNA => coproporphyrin III => heme (M00926)
